Organism: Cenchrus purpureus
Source: MapMan bin assignment (PLAZA 5.0)

Genes assigned to this bin (2):
- GWHGAORA058207
- GWHGAORA058249

MapMan bin: Protein homeostasis > ubiquitin-proteasome system > 26S proteasome > 20S core particle > alpha-type components > component alpha type-6
Identifier: 19.2.5.1.1.6
Parent bin: Protein homeostasis > ubiquitin-proteasome system > 26S proteasome > 20S core particle > alpha-type components
